A KEGG organism pathway
Organism: Lacticaseibacillus rhamnosus GG (Prokaryotes > Bacteria > Bacilli > Lacticaseibacillus)
Genes are placed on KEGG's reference pathway by orthology. The organism may not use every step.

Reaction sequence 1:
(1) 5-(2-Hydroxyethyl)-4-methylthiazole => 4-Methyl-5-(2-phosphooxyethyl)thiazole. ATP + 5-(2-Hydroxyethyl)-4-methylthiazole <=> ADP + 4-Methyl-5-(2-phosphooxyethyl)thiazole (R04448, EC 2.7.1.50). Catalysed by hydroxyethylthiazole kinase: thiM (LGG_00368).
(2) New starting compound: 4-Amino-5-hydroxymethyl-2-methylpyrimidine => 4-Amino-2-methyl-5-(phosphooxymethyl)pyrimidine. ATP + 4-Amino-5-hydroxymethyl-2-methylpyrimidine <=> ADP + 4-Amino-2-methyl-5-(phosphooxymethyl)pyrimidine (R03471, EC 2.7.1.49). Catalysed by hydroxymethylpyrimidine/phosphomethylpyrimidine kinase: thiD (LGG_00370), thiD (LGG_00681).
(3) 4-Amino-2-methyl-5-(phosphooxymethyl)pyrimidine => 4-Amino-5-hydroxymethyl-2-methylpyrimidine diphosphate. ATP + 4-Amino-2-methyl-5-(phosphooxymethyl)pyrimidine <=> ADP + 4-Amino-5-hydroxymethyl-2-methylpyrimidine diphosphate (R04509, EC 2.7.4.7). Catalysed by hydroxymethylpyrimidine/phosphomethylpyrimidine kinase: thiD.
(4) 4-Amino-5-hydroxymethyl-2-methylpyrimidine diphosphate + 4-Methyl-5-(2-phosphooxyethyl)thiazole => Thiamin monophosphate. 4-Amino-5-hydroxymethyl-2-methylpyrimidine diphosphate + 4-Methyl-5-(2-phosphooxyethyl)thiazole <=> Diphosphate + Thiamin monophosphate (R03223, EC 2.5.1.3). Catalysed by thiamine-phosphate pyrophosphorylase: thiE (LGG_00369).

Further reactions:
- Adenylyl-[sulfur-carrier protein] => Thiocarboxy-[sulfur-carrier protein]. [Enzyme]-S-sulfanylcysteine + Adenylyl-[sulfur-carrier protein] + Reduced acceptor <=> AMP + Thiocarboxy-[sulfur-carrier protein] + [Enzyme]-cysteine + Acceptor (R07461, EC 2.8.1.4). Catalysed by tRNA uracil 4-sulfurtransferase: thiI (LGG_01259).
- 4-Amino-5-hydroxymethyl-2-methylpyrimidine diphosphate + 2-(2-Carboxy-4-methylthiazol-5-yl)ethyl phosphate => Thiamin monophosphate. 4-Amino-5-hydroxymethyl-2-methylpyrimidine diphosphate + 2-(2-Carboxy-4-methylthiazol-5-yl)ethyl phosphate <=> Thiamin monophosphate + Diphosphate + CO2 (R10712, EC 2.5.1.3). Catalysed by thiamine-phosphate pyrophosphorylase: thiE.
- Thiamin monophosphate => Thiamine. Thiamin monophosphate + H2O <=> Thiamine + Orthophosphate (R02135, EC 3.1.3.100). Catalysed by ribosome biogenesis GTPase / thiamine phosphate phosphatase: rsgA (LGG_01666).
- Thiamine => Thiamin diphosphate. ATP + Thiamine <=> AMP + Thiamin diphosphate (R00619, EC 2.7.6.2). Catalysed by thiamine pyrophosphokinase: thiN (LGG_01664).
- Thiamin diphosphate => Thiamin monophosphate. Thiamin diphosphate + H2O <=> Thiamin monophosphate + Orthophosphate (R00615, EC 3.6.1.-). Catalysed by ribosome biogenesis GTPase / thiamine phosphate phosphatase: rsgA.
- Thiamin diphosphate => Thiamin triphosphate. Thiamin diphosphate + ADP <=> Thiamin triphosphate + AMP (R11319, EC 2.7.4.3). Catalysed by adenylate kinase: adk (LGG_02466).
- Thiamine => 4-Amino-5-hydroxymethyl-2-methylpyrimidine + 5-(2-Hydroxyethyl)-4-methylthiazole. Thiamine + H2O <=> 4-Amino-5-hydroxymethyl-2-methylpyrimidine + 5-(2-Hydroxyethyl)-4-methylthiazole + H+ (R02133, EC 3.5.99.2). Catalysed by thiaminase (transcriptional activator TenA): tenA (LGG_00366).
- 4-Amino-5-aminomethyl-2-methylpyrimidine => 4-Amino-5-hydroxymethyl-2-methylpyrimidine. 4-Amino-5-aminomethyl-2-methylpyrimidine + H2O <=> 4-Amino-5-hydroxymethyl-2-methylpyrimidine + Ammonia (R09993, EC 3.5.99.2). Catalysed by thiaminase (transcriptional activator TenA): tenA.
- [Enzyme]-cysteine + L-Cysteine => [Enzyme]-S-sulfanylcysteine. [Enzyme]-cysteine + L-Cysteine <=> [Enzyme]-S-sulfanylcysteine + L-Alanine (R07460, EC 2.8.1.7). Catalysed by cysteine desulfurase: nifS (LGG_01258), iscS (LGG_01300).

Name of this pathway: Thiamine metabolism - Lacticaseibacillus rhamnosus GG
KEGG pathway lrh00730
Class: Metabolism > Metabolism of cofactors and vitamins

Modules complete in this genome:
- Thiamine salvage pathway, HMP/HET => TMP (M00899)
